MapMan bin: Lipid metabolism > lipid trafficking > endoplasmic reticulum-plasma membrane lipid transfer > lipid transfer protein (ORP3a)
Species: Oryza sativa Japonica Group
Database: MapMan bin assignment (MapMan store resource 541)
Identifier: 5.7.2.1
Parent bin: Lipid metabolism > lipid trafficking > endoplasmic reticulum-plasma membrane lipid transfer

Genes assigned to this bin (1):
- LOC4332402 (oxysterol-binding protein-related protein 3C)
